MapMan bin: Protein homeostasis > ubiquitin-proteasome system > 26S proteasome > 19S regulatory particle > ATPase components
Species: Vaccinium macrocarpon
Database: MapMan bin assignment (PLAZA 5.0)
Identifier: 19.2.5.2.1
Parent bin: Protein homeostasis > ubiquitin-proteasome system > 26S proteasome > 19S regulatory particle
Child terms with annotated genes: Protein homeostasis > ubiquitin-proteasome system > 26S proteasome > 19S regulatory particle > ATPase components > regulatory component RPT1 (1); Protein homeostasis > ubiquitin-proteasome system > 26S proteasome > 19S regulatory particle > ATPase components > regulatory component RPT2 (1); Protein homeostasis > ubiquitin-proteasome system > 26S proteasome > 19S regulatory particle > ATPase components > regulatory component RPT3 (2); Protein homeostasis > ubiquitin-proteasome system > 26S proteasome > 19S regulatory particle > ATPase components > regulatory component RPT4 (3); Protein homeostasis > ubiquitin-proteasome system > 26S proteasome > 19S regulatory particle > ATPase components > regulatory component RPT5 (1); Protein homeostasis > ubiquitin-proteasome system > 26S proteasome > 19S regulatory particle > ATPase components > regulatory component RPT6 (2)

Protein homeostasis > ubiquitin-proteasome system > 26S proteasome > 19S regulatory particle > ATPase components > regulatory component RPT1 (1):
- vmacro18713

Protein homeostasis > ubiquitin-proteasome system > 26S proteasome > 19S regulatory particle > ATPase components > regulatory component RPT2 (1):
- vmacro14769

Protein homeostasis > ubiquitin-proteasome system > 26S proteasome > 19S regulatory particle > ATPase components > regulatory component RPT3 (2):
- vmacro02865
- vmacro08952

Protein homeostasis > ubiquitin-proteasome system > 26S proteasome > 19S regulatory particle > ATPase components > regulatory component RPT4 (3):
- vmacro17458
- vmacro04302
- vmacro22854

Protein homeostasis > ubiquitin-proteasome system > 26S proteasome > 19S regulatory particle > ATPase components > regulatory component RPT5 (1):
vmacro19744

Protein homeostasis > ubiquitin-proteasome system > 26S proteasome > 19S regulatory particle > ATPase components > regulatory component RPT6 (2):
vmacro11131, vmacro05200
